Organism: Zea mays CML333
Source: MaizeGDB_E2P2_CML333 E2P2 pathway table (computationally predicted pathway/genome database)

Reaction steps:
1. UDP-α-D-glucose + H2O + 2 NAD+ => UDP-α-D-glucuronate + 2 NADH + 3 H+ (EC 1.1.1.22)
   enzyme: UDP-glucose 6-dehydrogenase, encoded by Zm00026ab050360, Zm00026ab057990, Zm00026ab216930
2. UDP-α-D-glucuronate + H+ => UDP-α-D-xylose + CO2 (EC 4.1.1.35)
   enzyme: UDP-glucuronate decarboxylase, encoded by Zm00026ab012520, Zm00026ab056360, Zm00026ab130910, Zm00026ab138010, Zm00026ab149560, Zm00026ab253460, Zm00026ab288730, Zm00026ab349760, Zm00026ab365600, Zm00026ab370760, Zm00026ab399530, Zm00026ab399750

Genes (15): Zm00026ab050360, Zm00026ab057990, Zm00026ab216930, Zm00026ab012520, Zm00026ab056360, Zm00026ab130910, Zm00026ab138010, Zm00026ab149560, Zm00026ab253460, Zm00026ab288730, Zm00026ab349760, Zm00026ab365600, Zm00026ab370760, Zm00026ab399530, Zm00026ab399750

Pathway name: UDP-α-D-xylose biosynthesis

Identifier: PWY-4821
Synonyms: UDP-xylose biosynthesis; UDP-D-xylose biosynthesis
Pathway class: UDP-sugar Biosynthesis
Sub-pathways: UDP-α-D-glucuronate biosynthesis (from UDP-glucose)
Linked pathways: UDP-α-D-glucose -> UDP-α-D-glucose biosynthesis I
Evidence in the reference record: computational

Summary (from the reference record of this pathway):
General Information: UDP-xylose (UDP-Xyl) is a nucleotide sugar involved in the synthesis of diverse plant cell wall hemicellulose (xyloglucan, xylan) and minor plant metabolites. Moreover, UDP-Xyl is required for the synthesis of glycoproteins, animal proteoglycans and fungal polysaccharides (for review see [PMID 12481102]). This Pathway in Plants: In plants, the biosynthesis of UDP-Xyl occurs both in the cytosol and in membrane-bound compartments. The major biosynthesis route occurs through the conversion of UDP-glucose (UDP-Glc). This conversion involves two enzymatic steps: the oxidation of UDP-Glc to UDP-glucuronate (UDP-GlcA) by a UDP-Glc dehydrogenase and the subsequent decarboxylation to UDP-Xyl by a UDP-GlcA decarboxylase. Regulation of these enzymes is important in understanding the partitioning of carbon into hemicellulose away from starch, sucrose and cellulose, which are irreversible processes. Biochemical evidence suggests that the timing of expression of UDP-Glc dehydrogenase and to some extent that of UDP-GlcA decarboxylase may control the flux of carbon into hemicellulose in vascular differentiating tissues. Key Notes on the Enzymes: In plants, two different types of UDP-Glc dehydrogenases have been identified so far: the first type, exemplified by the UDP-Glc dehydrogenase isolated from soybean nodules [PMID 8938413], has a unique catalytic activity towards UDP-Glc (EC 1.1.1.22); the second type exemplified by the mammalian-like tobacco dehydrogenase [PMID 15821883] has dual dehydrogenase activities towards UDP-Glc (EC 1.1.1.22) and ethanol (EC 1.1.1.1). Similarly, biochemical analysis of UDP-glucuronate decarboxylases suggests that this enzyme may come in different forms [PMID 15821883].
